419474.10 (emmamglass/ProbioticsAndWomensHealth): Steroid degradation
Organism: Brucella haematophila
3 reactions and 5 genes.
The model file names no subsystems; reactions are grouped by the subsystem or pathway that their identifiers have in BiGG, VMH, KEGG or MetaCyc, so a group may be only a fragment of its pathway.
Gene identifiers with a prefix, such as noi:FCL41_08330, appear to be sequence matches in KEGG and can belong to other species.

1. Cholesterol:oxygen oxidoreductase, EC 1.1.3.6
   Cholesterol + O2 → Cholestenone + H2O2  (cytosol)
   Genes: noi:FCL41_08330

2. 3-Hydroxy-9,10-Secoandrosta-1,3,5(10)-Triene-9,17-Dione,Fmnh2:Oxygen Oxidoreductase, EC 1.14.14.12
   3-HSA + O2 + FMNH2 → 3,4-Dihydroxy-9,10-secoandrosta-1,3,5(10)-triene-9,17-dione + H2O + FMN  (cytosol)
   Genes: mza:B2G69_04970 or nfa:NFA_33590 or rhu:A3Q40_00865

3. Androsta-1,4-Diene-3,17-Dione,Nadh:Oxygen Oxidoreductase (9Alpha-Hydroxylating), EC 1.14.13.142
   1,4-Androstadiene-3,17-dione + NADH + O2 + H+ → 9alpha-Hydroxyandrosta-1,4-diene-3,17-dione + H2O + NAD  (cytosol)
   Genes: diz:CT688_03170